Tetrahydrofolate biosynthesis in Loigolactobacillus rennini DSM 20253

Class: Cofactor biosynthesis. Proteins placed by automatic annotation (unreviewed entries).

Sub-pathway: 5,6,7,8-tetrahydrofolate from 7,8-dihydrofolate
Step 1 of 1: dihydrofolate reductase (EC 1.5.1.3). Genes: FC24_GL000765 (A0A0R2D4T8)
  (6S)-5,6,7,8-tetrahydrofolate + NADP(+) = 7,8-dihydrofolate + NADPH + H(+) [RHEA:15009]
